Organism: Asparagus officinalis
Source: MapMan bin assignment (PLAZA 5.0)

Genes assigned to this bin (1):
- evm.TU.AsparagusV1_08.3547.V1.1

MapMan bin: RNA processing > pre-mRNA splicing > U2-type-intron-specific major spliceosome > U2 small nuclear ribonucleoprotein particle (snRNP) > pre-mRNA splicing factor (SFPS/DRT111)
Identifier: 16.2.1.2.8
Parent bin: RNA processing > pre-mRNA splicing > U2-type-intron-specific major spliceosome > U2 small nuclear ribonucleoprotein particle (snRNP)
